Metabolism and regulation

Organism: Triticum urartu
Source: Plant Reactome R-TUR-2744345; GO: metabolic process (GO:0008152)

Inferred computationally, by protein orthology, from the curated rice pathway; names of forms and residue numbers follow that pathway's proteins.

Child pathways:
- Generation of precursor metabolites and energy
- Amino acid metabolism
- Amine and polyamine biosynthesis
- Carbohydrate metabolism
- Cofactor biosyntheses
- Detoxification
- Hormone signaling, transport, and metabolism
- Secondary metabolism
- Fatty acid and lipid metabolism
- Inorganic nutrients metabolism
- Nucleotide metabolism
- Photorespiration

Participating genes (sub-pathways included) (978): 4CL3, AAH, AAT, ABA2, ABP1, ACD5, ACS7, AFB2, AGT, ALDH12A1, ALDH6B2, ALDH7B4, AO, APG10, APX3, ARF1, ASP5, AT-IE, BETA-UP, BIN2, BIO1, BIO2, BSK2, BSL1, CBL, CBSX3, CER10, CKS, CLS, CPT1, CRR1, CSD1, CYN, CYP707A4, DBE1, DELTA-OAT, DRT101, DWF5, ECHID, EIN4, EIR1, EMB1144, EMB1873, EMB2729, ERA1, F3H, FAD2, FAP3, FK, FMN/FHY, FTA, G4, GALK, GLDH, GLY3, GPDHC1, GPX6, GSH1, HCEF1, HDA6, HDH, HDR, HEMC, HEMD, HGO, HMG1, HMT-1, IIL1, IMPL2, IRX1, IRX3, ISA1, ISPF, ITPK4, IVD, JAR1, LACS8, LDA, LOC125506147, LOC125506153, LOC125506154, LOC125506155, LOC125506327, LOC125506328, LOC125506333, LOC125506401, LOC125506465, LOC125506532, LOC125506560, LOC125506679, LOC125506719, LOC125506823, LOC125506824, LOC125506825, LOC125506862, LOC125507047, LOC125507116, LOC125507269, LOC125507601, LOC125507669, LOC125507764, LOC125507861, LOC125507904, LOC125507993, LOC125508061, LOC125508155, LOC125508183, LOC125508218, LOC125508245, LOC125508268, LOC125508274, LOC125508277, LOC125508364, LOC125508376, LOC125508412, LOC125508479, LOC125508502, LOC125508570, LOC125508608, LOC125508624, LOC125508656, LOC125508666, LOC125508675, LOC125508676, LOC125508766, LOC125508774, LOC125508814, LOC125508816, LOC125508947, LOC125508958, LOC125508975, LOC125508986, LOC125509051, LOC125509089, LOC125509126, LOC125509129, LOC125509168, LOC125509185, LOC125509188, LOC125509238, LOC125509241, LOC125509259, LOC125509299, LOC125509377, LOC125509449, LOC125509522, LOC125509541, LOC125509542, LOC125509589, LOC125509601, LOC125509773, LOC125509777, LOC125509888, LOC125509889, LOC125509916, LOC125509921, LOC125509979, LOC125510025, LOC125510178, LOC125510267, LOC125510325, LOC125510368, LOC125510372, LOC125510381, LOC125510511, LOC125510535, LOC125510564, LOC125510579, LOC125510667, LOC125510777, LOC125510797, LOC125510800, LOC125510868, LOC125510893, LOC125510896, LOC125511040, LOC125511042, LOC125511233, LOC125511240, LOC125511260, LOC125511351, LOC125511460, LOC125511486, LOC125511504, LOC125511525, LOC125511644, LOC125511949, LOC125512149, LOC125512315, LOC125512434, LOC125512458, LOC125512517, LOC125512536, LOC125512560, LOC125512598, LOC125512605, LOC125512645, LOC125512854, LOC125512870, LOC125512946, LOC125513004, LOC125513053, LOC125513157, LOC125513172, LOC125513208, LOC125513217, LOC125513220, LOC125513260, LOC125513261, LOC125513282, LOC125513472, LOC125513494, LOC125513539, LOC125513633, LOC125513635, LOC125513654, LOC125513655, LOC125513686, LOC125513697, LOC125513701, LOC125513705, LOC125513871, LOC125513874, LOC125513963, LOC125513975, LOC125514020, LOC125514022, LOC125514116, LOC125514155, LOC125514170, LOC125514180, LOC125514183, LOC125514295, LOC125514310, LOC125514350, LOC125514377, LOC125514401, LOC125514471, LOC125514477, LOC125514541, LOC125514601, LOC125514635, LOC125514636, LOC125514663, LOC125514664, LOC125514703, LOC125514845, LOC125514869, LOC125514922, LOC125514931, LOC125514986, LOC125515187, LOC125515231, LOC125515240, LOC125515398, LOC125515482, LOC125515535, LOC125515736, LOC125515846, LOC125515947, LOC125516144, LOC125516151, LOC125516169, LOC125516743, LOC125516814, LOC125517134, LOC125517171, LOC125517178, LOC125517214, LOC125517338, LOC125517384, LOC125517439, LOC125517522, LOC125517549, LOC125517581, LOC125517598, LOC125517624, LOC125517634, LOC125517667, LOC125517954, LOC125518000, LOC125518009, LOC125518124, LOC125518199, LOC125518296, LOC125518423, LOC125518526, LOC125518638, LOC125518733, LOC125519034, LOC125519037, LOC125519122, LOC125519157, LOC125519537, LOC125519602, LOC125519637, LOC125519688, LOC125519761, LOC125519789, LOC125519855, LOC125519919, LOC125519996, LOC125520075, LOC125520080, LOC125520154, LOC125520155, LOC125520160, LOC125520233, LOC125520345, LOC125520450, LOC125520454, LOC125520461, LOC125520467, LOC125520471, LOC125520479, LOC125520486, LOC125520506, LOC125520571, LOC125520637, LOC125520792, LOC125520835, LOC125520971, LOC125520986, LOC125521056, LOC125521095, LOC125521192, LOC125521210, LOC125521374, LOC125521511, LOC125521529, LOC125521599, LOC125521712, LOC125521762, LOC125521853, LOC125521856, LOC125521889, LOC125521926, LOC125521956, LOC125522088, LOC125522132, LOC125522188, LOC125522254, LOC125522297, LOC125522385, LOC125522386, LOC125522523, LOC125522578, LOC125522601, LOC125522743, LOC125522759, LOC125522776, LOC125522833, LOC125522835, LOC125522897, LOC125522901, LOC125522929, LOC125522953, LOC125523116, LOC125523163, LOC125523225, LOC125523411, LOC125523452, LOC125523597, LOC125523700, LOC125523710, LOC125524165, LOC125524166, LOC125524309, LOC125524382, LOC125524429, LOC125524644, LOC125524718, LOC125524826, LOC125524855, LOC125524873, LOC125524952, LOC125524969, LOC125524988, LOC125525032, LOC125525105, LOC125525274, LOC125525375, LOC125525423, LOC125525457, LOC125525659, LOC125525699, LOC125525743, LOC125525763, LOC125525789, LOC125525894, LOC125525922, LOC125525926, LOC125525945, LOC125525956, LOC125526541, LOC125526612, LOC125526702, LOC125526922, LOC125527099, LOC125527258, LOC125527543, LOC125527599, LOC125527965, LOC125528017, LOC125528201, LOC125528366, LOC125528452, LOC125528583, LOC125528592, LOC125528745, LOC125528750, LOC125528761, LOC125528849, LOC125528956, LOC125529004, LOC125529154, LOC125529293, LOC125529326, LOC125529531, LOC125529622, LOC125530074, LOC125530111, LOC125530114, LOC125530156, LOC125530321, LOC125530415, LOC125530453, LOC125530466, LOC125530550, LOC125530584, LOC125530593, LOC125530689, LOC125530876, LOC125531192, LOC125531215, LOC125531228, LOC125531260, LOC125531277, LOC125531288, LOC125531679, LOC125532353, LOC125532389, LOC125532439, LOC125532803, LOC125533150, LOC125533783, LOC125533880, LOC125533934, LOC125534036, LOC125534329, LOC125534331, LOC125534332, LOC125534519, LOC125534613, LOC125534808, LOC125534876, LOC125535123, LOC125535126, LOC125535166, LOC125535204, LOC125535210, LOC125535225, LOC125535361, LOC125535407, LOC125535413, LOC125535424, LOC125535452, LOC125535573, LOC125535616, LOC125535751, LOC125535799, LOC125535849, LOC125536142, LOC125536199, LOC125536221, LOC125536240, LOC125536264, LOC125536293, LOC125536297, LOC125536309, LOC125536318, LOC125536453, LOC125536519, LOC125536527, LOC125536694, LOC125536744, LOC125536816, LOC125536824, LOC125536875, LOC125536958, LOC125536965, LOC125537363, LOC125537391, LOC125537402, LOC125537550, LOC125537691, LOC125537814, LOC125537920, LOC125538035, LOC125538390, LOC125538417, LOC125538607, LOC125538616, LOC125538723, LOC125538859, LOC125538940, LOC125539059, LOC125539071, LOC125539114, LOC125539116, LOC125539132, LOC125539133, LOC125539134, LOC125539135, LOC125539150, LOC125539190, LOC125539218, LOC125539239, LOC125539308, LOC125539309, LOC125539326, LOC125539348, LOC125539362, LOC125539427, LOC125539430, LOC125539442, LOC125539467, LOC125539684, LOC125539711, LOC125539714, LOC125539758, LOC125539759, LOC125539847, LOC125539894, LOC125539895, LOC125539898, LOC125539941, LOC125540009, LOC125540022, LOC125540024, LOC125540026, LOC125540035, LOC125540043, LOC125540101, LOC125540135, LOC125540136, LOC125540137, LOC125540157, LOC125540249, LOC125540423, LOC125540541, LOC125540592, LOC125540674, LOC125540726, LOC125540768, LOC125540857, LOC125541220, LOC125541262, LOC125541537, LOC125541694, LOC125542318, LOC125542329, LOC125542335, LOC125542343, LOC125542399, LOC125542411, LOC125542421, LOC125542439, LOC125542505, LOC125542552, LOC125542636, LOC125542668, LOC125542670, LOC125542698, LOC125542755, LOC125542788, LOC125542877, LOC125542895, LOC125542897, LOC125542917, LOC125542921, LOC125542987, LOC125543018, LOC125543069, LOC125543070, LOC125543073, LOC125543075, LOC125543128, LOC125543167, LOC125543207, LOC125543347, LOC125543351, LOC125543429, LOC125543456, LOC125543561, LOC125543787, LOC125543914, LOC125544005, LOC125544157, LOC125544164, LOC125544174, LOC125544235, LOC125544281, LOC125544334, LOC125544337, LOC125544348, LOC125544371, LOC125544391, LOC125544399, LOC125544452, LOC125544470, LOC125544487, LOC125544502, LOC125544537, LOC125544574, LOC125544617, LOC125544653, LOC125544681, LOC125544725, LOC125544746, LOC125544798, LOC125544826, LOC125544865, LOC125544889, LOC125544987, LOC125545031, LOC125545054, LOC125545057, LOC125545060, LOC125545107, LOC125545112, LOC125545175, LOC125545264, LOC125545275, LOC125545328, LOC125545435, LOC125545476, LOC125545478, LOC125545565, LOC125545829, LOC125545837, LOC125545915, LOC125546071, LOC125546125, LOC125546288, LOC125546399, LOC125546608, LOC125546762, LOC125547056, LOC125547470, LOC125547568, LOC125547608, LOC125547628, LOC125547951, LOC125547968, LOC125548448, LOC125548561, LOC125548812, LOC125548916, LOC125549154, LOC125549529, LOC125550164, LOC125550254, LOC125550311, LOC125550357, LOC125550388, LOC125550441, LOC125550531, LOC125550567, LOC125550642, LOC125550650, LOC125550708, LOC125550769, LOC125550872, LOC125550873, LOC125550953, LOC125551013, LOC125551014, LOC125551025, LOC125551052, LOC125551160, LOC125551360, LOC125551387, LOC125551407, LOC125551594, LOC125551708, LOC125551712, LOC125551720, LOC125551866, LOC125551944, LOC125552019, LOC125552027, LOC125552029, LOC125552046, LOC125552069, LOC125552086, LOC125552119, LOC125552125, LOC125552130, LOC125552192, LOC125552229, LOC125552242, LOC125552283, LOC125552360, LOC125552409, LOC125552433, LOC125552439, LOC125552570, LOC125552596, LOC125552607, LOC125552637, LOC125552675, LOC125552791, LOC125552891, LOC125552937, LOC125553047, LOC125553152, LOC125553386, LOC125553478, LOC125553863, LOC125553891, LOC125553977, LOC125554102, LOC125554350, LOC125554451, LOC125555396, LOC125555410, LOC125555917, LOC125555978, LOC125556123, LOC125556125, LOC125556126, LOC125556127, LOC125556259, LOH2, MAX2, MK, MMT, MTK, MURE, NAD-ME1, NAD-ME2, NFS1, NHO1, NINJA, NLP1, NPQ1, OPR3, OTC, OXP1, P5CR, P5CS1, PANC, PANK2, PAO5, PDS1, PGI1, PGSIP3, PIN8, PLDDELTA, PMM, PRK, PSD2, PYD1, PYD2, QPT, RAD51, RBCS, RPE, SAM-2, SDH2-3, SK1, SKL1, SKL2, SMT1, SOS4, SPK1, SPS3F, SS4, TH1, TIM, TRE1, TRP1, TSBTYPE2, TSC10A, TuG1812G0100000743.01, TuG1812G0100001216.01, TuG1812G0100002225.01, TuG1812G0100002327.01, TuG1812G0100003710.01, TuG1812G0100003849.01, TuG1812G0100004214.01, TuG1812G0100004223.01, TuG1812G0100004522.01, TuG1812G0100004573.01, TuG1812G0100004624.01, TuG1812G0200000011.01, TuG1812G0200000083.01, TuG1812G0200000147.01, TuG1812G0200000332.01, TuG1812G0200000341.01, TuG1812G0200000764.01, TuG1812G0200000846.01, TuG1812G0200000885.01, TuG1812G0200000922.01, TuG1812G0200001323.01, TuG1812G0200001864.01, TuG1812G0200002343.01, TuG1812G0200002889.01, TuG1812G0200003194.01, TuG1812G0200003211.01, TuG1812G0200003434.01, TuG1812G0200004095.01, TuG1812G0200004510.01, TuG1812G0200004646.01, TuG1812G0200005168.01, TuG1812G0200005655.01, TuG1812G0200005708.01, TuG1812G0200005928.01, TuG1812G0300000023.01, TuG1812G0300000036.01, TuG1812G0300000436.01, TuG1812G0300000455.01, TuG1812G0300000537.01, TuG1812G0300000727.01, TuG1812G0300000853.01, TuG1812G0300000956.01, TuG1812G0300001146.01, TuG1812G0300001937.01, TuG1812G0300002535.01, TuG1812G0300002541.01, TuG1812G0300002728.01, TuG1812G0300002935.01, TuG1812G0300002999.01, TuG1812G0300003410.01, TuG1812G0300003775.01, TuG1812G0300004049.01, TuG1812G0300004967.01, TuG1812G0300005009.01, TuG1812G0300005114.01, TuG1812G0300005415.01, TuG1812G0300005512.01, TuG1812G0300005514.01, TuG1812G0300005581.01, TuG1812G0300005611.01, TuG1812G0300005650.01, TuG1812G0300005652.01, TuG1812G0400000098.01, TuG1812G0400000099.01, TuG1812G0400000156.01, TuG1812G0400000205.01, TuG1812G0400000780.01, TuG1812G0400001397.01, TuG1812G0400001920.01, TuG1812G0400002067.01, TuG1812G0400002227.01, TuG1812G0400002511.01, TuG1812G0400003327.01, TuG1812G0400003380.01, TuG1812G0500000026.01, TuG1812G0500000276.01, TuG1812G0500000444.01, TuG1812G0500000605.01, TuG1812G0500001267.01, TuG1812G0500001644.01, TuG1812G0500001901.01, TuG1812G0500001945.01, TuG1812G0500002187.01, TuG1812G0500002245.01, TuG1812G0500002271.01, TuG1812G0500002442.01, TuG1812G0500002695.01, TuG1812G0500002834.01, TuG1812G0500003027.01, TuG1812G0500003093.01, TuG1812G0500003191.01, TuG1812G0500003197.01, TuG1812G0500003444.01, TuG1812G0500003962.01, TuG1812G0500004586.01, TuG1812G0500005319.01, TuG1812G0500005448.01, TuG1812G0500005670.01, TuG1812G0500005680.01, TuG1812G0600000027.01, TuG1812G0600000152.01, TuG1812G0600000776.01, TuG1812G0600001572.01, TuG1812G0600001628.01, TuG1812G0600002305.01, TuG1812G0600002326.01, TuG1812G0600002650.01, TuG1812G0600002659.01, TuG1812G0600002986.01, TuG1812G0600003091.01, TuG1812G0600003175.01, TuG1812G0600003317.01, TuG1812G0600003405.01, TuG1812G0600003430.01, TuG1812G0600003740.01, TuG1812G0600003914.01, TuG1812G0700000282.01, TuG1812G0700000353.01, TuG1812G0700000845.01, TuG1812G0700000926.01, TuG1812G0700000928.01, TuG1812G0700000936.01, TuG1812G0700001430.01, TuG1812G0700001495.01, TuG1812G0700001660.01, TuG1812G0700001805.01, TuG1812G0700001806.01, TuG1812G0700001881.01, TuG1812G0700002536.01, TuG1812G0700002601.01, TuG1812G0700002674.01, TuG1812G0700002855.01, TuG1812G0700002994.01, TuG1812G0700003015.01, TuG1812G0700003230.01, TuG1812G0700003710.01, TuG1812G0700003852.01, TuG1812G0700004540.01, TuG1812G0700004646.01, TuG1812G0700004746.01, TuG1812G0700004990.01, TuG1812G0700005434.01, TuG1812G0700005652.01, TuG1812G0700006020.01, TuG1812S0000151700.01, TuG1812S0000163300.01, TuG1812S0000203700.01, TuG1812S0000206300.01, TuG1812S0000278300.01, TuG1812S0000423400.01, TuG1812S0000541700.01, TuG1812S0001144500.01, TuG1812S0001192900.01, TuG1812S0001393000.01, TuG1812S0001511600.01, TuG1812S0001554700.01, TuG1812S0001662200.01, TuG1812S0001763300.01, TuG1812S0001901300.01, TuG1812S0002047700.01, TuG1812S0002169900.01, TuG1812S0002222700.01, TuG1812S0002252400.01, TuG1812S0002657300.01, TuG1812S0002658100.01, TuG1812S0002671500.01, TuG1812S0002744300.01, TuG1812S0002774500.01, TuG1812S0002799300.01, TuG1812S0002912400.01, TuG1812S0002968500.01, TuG1812S0003028900.01, TuG1812S0003060700.01, TuG1812S0003125900.01, TuG1812S0003175400.01, TuG1812S0003193600.01, TuG1812S0003264700.01, TuG1812S0003304300.01, TuG1812S0003328000.01, TuG1812S0003357700.01, TuG1812S0003369300.01, TuG1812S0003410100.01, TuG1812S0003497000.01, TuG1812S0003506900.01, TuG1812U0000229100.01, TuG1812U0000261000.01, TuG1812U0000318100.01, UAH, USP, WAT1, WRKY75, XK-2, ZDS
Oryza sativa Japonica Group genes: CPK13, CPK5, RBOHE, RBOHF